Terpenoid biosynthesis in Cercospora zeae-maydis SCOH1-5

Class: Secondary metabolite biosynthesis. Proteins placed by automatic annotation (unreviewed entries).

Member: 4-hydroxybenzoate polyprenyltransferase (EC 2.5.1.39). Genes: CERZMDRAFT_45246 (A0A6A6FAH7)
  an all-trans-polyprenyl diphosphate + 4-hydroxybenzoate = a 4-hydroxy-3-(all-trans-polyprenyl)benzoate + diphosphate [RHEA:44504]
